Propanoate metabolism in Flavobacterium frigidarium
Subsystem of Flavobacterium_frigidarium_A8_bc54__testmultiplegenomes.RAST.fbamodel (TheMEMOLab/SalmonMicrobialGenomeAtlas_SMGA), a genome-scale metabolic model of Flavobacterium frigidarium. It holds 6 reactions and 14 genes.
The model file names no subsystems; reactions are grouped by the subsystem or pathway that their identifiers have in BiGG, VMH, KEGG or MetaCyc, so a group may be only a fragment of its pathway.

1. glycerone phosphate phosphate lyase methylglyoxal forming (rxn00748_c0), EC 4.2.3.3
   Glycerone-phosphate → Phosphate + 2-Oxopropanal  (cytosol_0)
   Genes: Flavobacterium_frigidarium_A8_bc54__testmultiplegenomes.RAST.CDS.2555 or Flavobacterium_frigidarium_A8_bc54__testmultiplegenomes.RAST.CDS.2556

2. aldose reductase (methylglyoxal) (rxn01832_c0), EC 1.1.1.-
   NADPH + H+ + 2-Oxopropanal ⇌ NADP + Acetol  (cytosol_0)
   Genes: Flavobacterium_frigidarium_A8_bc54__testmultiplegenomes.RAST.CDS.764 or Flavobacterium_frigidarium_A8_bc54__testmultiplegenomes.RAST.CDS.763

3. Propionyladenylate CoA propionyltransferase (rxn00675_c0), EC 6.2.1.1, 6.2.1.17
   CoA + Propionyladenylate → AMP + H+ + Propionyl-CoA  (cytosol_0)
   Genes: Flavobacterium_frigidarium_A8_bc54__testmultiplegenomes.RAST.CDS.1452 or Flavobacterium_frigidarium_A8_bc54__testmultiplegenomes.RAST.CDS.3131 or Flavobacterium_frigidarium_A8_bc54__testmultiplegenomes.RAST.CDS.1450 or Flavobacterium_frigidarium_A8_bc54__testmultiplegenomes.RAST.CDS.1449 or Flavobacterium_frigidarium_A8_bc54__testmultiplegenomes.RAST.CDS.3132 or Flavobacterium_frigidarium_A8_bc54__testmultiplegenomes.RAST.CDS.1454

4. propanoyl CoA phosphate propanoyltransferase (rxn00670_c0), EC 2.3.1.-, 2.3.1.222, 2.3.1.8
   Phosphate + Propionyl-CoA ⇌ CoA + Propionyl phosphate  (cytosol_0)
   Genes: Flavobacterium_frigidarium_A8_bc54__testmultiplegenomes.RAST.CDS.3918

5. Propanoate:CoA ligase (ADP-forming) (rxn00669_c0), EC 6.2.1.13
   ATP + CoA + Propionate → ADP + Phosphate + Propionyl-CoA  (cytosol_0)
   Genes: Flavobacterium_frigidarium_A8_bc54__testmultiplegenomes.RAST.CDS.1453

6. Propane-1,3-diol:NAD+ 1-oxidoreductase (rxn01710_c0), EC 1.1.1.1, 1.1.1.202
   NADH + H+ + Propanal ⇌ NAD + Optal  (cytosol_0)
   Genes: Flavobacterium_frigidarium_A8_bc54__testmultiplegenomes.RAST.CDS.1509 or Flavobacterium_frigidarium_A8_bc54__testmultiplegenomes.RAST.CDS.1510

Genes: Flavobacterium_frigidarium_A8_bc54__testmultiplegenomes.RAST.CDS.2555, Flavobacterium_frigidarium_A8_bc54__testmultiplegenomes.RAST.CDS.2556, Flavobacterium_frigidarium_A8_bc54__testmultiplegenomes.RAST.CDS.3918, Flavobacterium_frigidarium_A8_bc54__testmultiplegenomes.RAST.CDS.1452, Flavobacterium_frigidarium_A8_bc54__testmultiplegenomes.RAST.CDS.3131, Flavobacterium_frigidarium_A8_bc54__testmultiplegenomes.RAST.CDS.1450, Flavobacterium_frigidarium_A8_bc54__testmultiplegenomes.RAST.CDS.1449, Flavobacterium_frigidarium_A8_bc54__testmultiplegenomes.RAST.CDS.3132, Flavobacterium_frigidarium_A8_bc54__testmultiplegenomes.RAST.CDS.1454, Flavobacterium_frigidarium_A8_bc54__testmultiplegenomes.RAST.CDS.1453, Flavobacterium_frigidarium_A8_bc54__testmultiplegenomes.RAST.CDS.764, Flavobacterium_frigidarium_A8_bc54__testmultiplegenomes.RAST.CDS.763, Flavobacterium_frigidarium_A8_bc54__testmultiplegenomes.RAST.CDS.1509, Flavobacterium_frigidarium_A8_bc54__testmultiplegenomes.RAST.CDS.1510